EMBL GEMs Actinoplanes regularis DSM 43151: Citric Acid Cycle
Organism: Actinoplanes regularis DSM 43151
9 reactions and 15 genes.
The model file names no subsystems; reactions are grouped by the subsystem or pathway that their identifiers have in BiGG, VMH, KEGG or MetaCyc, so a group may be only a fragment of its pathway.

- CoA + S Succinyldihydrolipoamide → Succinyl-CoA + Dihydrolipoamide in the cytosol. Oxoglutarate dehydrogenase (dihydrolipoamide S-succinyltransferase) (EC 2.3.1.61), encoded by WP_089292425.1 or WP_089296702.1.
- ATP + CoA + Succinate ⇌ ADP + Phosphate + Succinyl-CoA in the cytosol. Succinyl-CoA synthetase (ADP-forming) (EC 6.2.1.5), encoded by WP_089292953.1 and WP_089292954.1.
- Fumarate + H2O ⇌ L-Malate in the cytosol. Fumarase (EC 4.2.1.2), encoded by WP_089297580.1 or WP_089297690.1.
- L-Malate + NAD+ ⇌ H+ + NADH + Oxaloacetate in the cytosol. Malate dehydrogenase (EC 1.1.1.37), encoded by WP_089296960.1 or WP_089298703.1.
- Acetyl-CoA + H2O + Oxaloacetate → Citrate + CoA + H+ in the cytosol. Citrate synthase (EC 2.3.3.3), encoded by WP_089293228.1 or WP_089296047.1 or WP_089298839.1.
- Citrate ⇌ Isocitrate in the cytosol. Aconitase (EC 4.2.1.3), encoded by WP_089292630.1.
- Isocitrate + NADP+ ⇌ 2-Oxoglutarate + CO2 + NADPH in the cytosol. Isocitrate dehydrogenase (NADP) (EC 1.1.1.42), encoded by WP_089292960.1.
- 2-Oxoglutarate + H+ → CO2 + Succinic semialdehyde in the cytosol. 2 oxoglutarate decarboxylase (EC 4.1.1.71), encoded by WP_089291478.1.
- Citrate → Acetate + Oxaloacetate in the cytosol. Citrate lyase (EC 4.1.3.6), encoded by WP_089294586.1.

Genes: WP_089292630.1, WP_089292425.1, WP_089296702.1, WP_089294586.1, WP_089293228.1, WP_089296047.1, WP_089298839.1, WP_089297580.1, WP_089297690.1, WP_089292960.1, WP_089296960.1, WP_089298703.1, WP_089291478.1, WP_089292953.1, WP_089292954.1